Gut microbiome atlas model msp_0267: Phenylpropanoid biosynthesis
Organism: unclassified Bacteroides (metagenomic species pangenome msp_0267)
4 reactions.
The model file names no subsystems; reactions are grouped by the subsystem or pathway that their identifiers have in BiGG, VMH, KEGG or MetaCyc, so a group may be only a fragment of its pathway.

1. phenylacrylic acid decarboxylase, EC 4.1.1.-
   H+ + 4-Coumarate -> CO2 + 4-Vinylphenol  (cytosol)

2. rxn02415, EC 4.1.1.-
   H+ + Caffeate -> CO2 + 3,4-Dihydroxystyrene  (cytosol)

3. beta-D-Glucosyl-2-coumarinate glucohydrolase, EC 3.2.1.21
   H2O + beta-D-Glucosyl-2-coumarinate -> D-Glucose + 2-Coumarinate  (cytosol)

4. S-adenosyl-L-methionine:caffeoyl-CoA 3-O-methyltransferase, EC 2.1.1.104
   S-Adenosyl-L-methionine + 5-Hydroxyferuloyl-CoA <-> S-Adenosyl-homocysteine + H+ + Sinapoyl-CoA  (cytosol)